Lipid metabolism > glycerolipid biosynthesis > phosphatidate > endoplasmic reticulum phosphatidate biosynthesis
Ceratophyllum demersum, MapMan bin assignment (PLAZA 5.0)

Identifier: 5.2.1.2
Parent bin: Lipid metabolism > glycerolipid biosynthesis > phosphatidate
Child terms with annotated genes: Lipid metabolism > glycerolipid biosynthesis > phosphatidate > endoplasmic reticulum phosphatidate biosynthesis > NAD-dependent glycerol-3-phosphate dehydrogenase (4); Lipid metabolism > glycerolipid biosynthesis > phosphatidate > endoplasmic reticulum phosphatidate biosynthesis > glycerol-3-phosphate acyltransferase (GPAT4-8) (3); Lipid metabolism > glycerolipid biosynthesis > phosphatidate > endoplasmic reticulum phosphatidate biosynthesis > glycerol-3-phosphate acyltransferase (GPAT9) (2); Lipid metabolism > glycerolipid biosynthesis > phosphatidate > endoplasmic reticulum phosphatidate biosynthesis > lysophosphatidate acyltransferase (LPAT) (4)

Lipid metabolism > glycerolipid biosynthesis > phosphatidate > endoplasmic reticulum phosphatidate biosynthesis > NAD-dependent glycerol-3-phosphate dehydrogenase (4):
- CDE02G1819
- CDE09G0606
- CDE08G0046
- CDE08G1113

Lipid metabolism > glycerolipid biosynthesis > phosphatidate > endoplasmic reticulum phosphatidate biosynthesis > glycerol-3-phosphate acyltransferase (GPAT4-8) (3):
CDE02G1468, CDE08G0073, CDE09G1227

Lipid metabolism > glycerolipid biosynthesis > phosphatidate > endoplasmic reticulum phosphatidate biosynthesis > glycerol-3-phosphate acyltransferase (GPAT9) (2):
CDE05G0254, CDE11G0005

Lipid metabolism > glycerolipid biosynthesis > phosphatidate > endoplasmic reticulum phosphatidate biosynthesis > lysophosphatidate acyltransferase (LPAT) (4):
CDE04G1721, CDE05G1468, CDE05G2348, CDE06G2197
